Organism: Brevibacillus invocatus. Proteins placed by automatic annotation (unreviewed entries).

Member: gamma-glutamyltransferase (EC 2.3.2.2); glutathione gamma-glutamate hydrolase (EC 3.4.19.13). Genes: ggt (EDM52_11285, A0A3M8CES8)
  an N-terminal (5-L-glutamyl)-[peptide] + an alpha-amino acid = 5-L-glutamyl amino acid + an N-terminal L-alpha-aminoacyl-[peptide] [RHEA:23904]
  an S-substituted glutathione + H2O = an S-substituted L-cysteinylglycine + L-glutamate [RHEA:59468]
  glutathione + H2O = L-cysteinylglycine + L-glutamate [RHEA:28807]
Member: glutathione gamma-glutamate hydrolase (EC 3.4.19.13); gamma-glutamyltransferase (EC 2.3.2.2). Genes: ggt (EDM52_10700, A0A3M8CED4)
  glutathione + H2O = L-cysteinylglycine + L-glutamate [RHEA:28807]
  an S-substituted glutathione + H2O = an S-substituted L-cysteinylglycine + L-glutamate [RHEA:59468]
  an N-terminal (5-L-glutamyl)-[peptide] + an alpha-amino acid = 5-L-glutamyl amino acid + an N-terminal L-alpha-aminoacyl-[peptide] [RHEA:23904]

Pathway: glutathione metabolism (sulfur metabolism) in Brevibacillus invocatus.
